(R)-mevalonate degradation in Zobellia amurskyensis

Class: Metabolic intermediate metabolism. Proteins placed by automatic annotation (unreviewed entries).

Sub-pathway: (S)-3-hydroxy-3-methylglutaryl-CoA from (R)-mevalonate
Step 1 of 1: hydroxymethylglutaryl-CoA reductase (EC 1.1.1.88). Genes: D9O36_13035 (A0A7X2ZUU1)
  (R)-mevalonate + 2 NAD(+) + CoA = (3S)-3-hydroxy-3-methylglutaryl-CoA + 2 NADH + 2 H(+) [RHEA:14833]
